Organism: Solanum lycopersicum
Source: MapMan bin assignment (PLAZA 5.0)

Genes assigned to this bin (2):
- LOC101249444 (uncharacterized LOC101249444)
- LOC101256158 (zinc finger CCCH domain-containing protein 24)

MapMan bin: RNA processing > RNA modification > tRNA methylation > tRNA uridine-methyltransferase (TRM2)
Identifier: 16.5.7.7
Parent bin: RNA processing > RNA modification > tRNA methylation
